Cellular respiration > oxidative phosphorylation > cytochrome c oxidase complex > accessory assembly components > component COX14
Triticum dicoccoides, MapMan bin assignment (PLAZA 5.0)

Identifier: 2.4.5.2.2
Parent bin: Cellular respiration > oxidative phosphorylation > cytochrome c oxidase complex > accessory assembly components

Genes assigned to this bin (2):
- TRIDC5BG074910
- TRIDC5AG069310
